IMP biosynthesis via de novo pathway in Pontibacillus halophilus JSM 076056 = DSM 19796

Class: Purine metabolism. Proteins placed by automatic annotation (unreviewed entries).

Sub-pathway: IMP from 5-formamido-1-(5-phospho-D-ribosyl)imidazole-4-carboxamide
Step 1 of 1: IMP cyclohydrolase (EC 3.5.4.10); phosphoribosylaminoimidazolecarboxamide formyltransferase (EC 2.1.2.3). Genes: purH (N781_08300, A0A0A5GAN4)
  IMP + H2O = 5-formamido-1-(5-phospho-D-ribosyl)imidazole-4-carboxamide [RHEA:18445]
  (6R)-10-formyltetrahydrofolate + 5-amino-1-(5-phospho-beta-D-ribosyl)imidazole-4-carboxamide = 5-formamido-1-(5-phospho-D-ribosyl)imidazole-4-carboxamide + (6S)-5,6,7,8-tetrahydrofolate [RHEA:22192]

Sub-pathway: N(1)-(5-phospho-D-ribosyl)glycinamide from 5-phospho-alpha-D-ribose 1-diphosphate
Step 1 of 2: amidophosphoribosyltransferase (EC 2.4.2.14). Genes: purF (N781_08315, A0A0A5GE11)
  5-phospho-beta-D-ribosylamine + L-glutamate + diphosphate = 5-phospho-alpha-D-ribose 1-diphosphate + L-glutamine + H2O [RHEA:14905]
Step 2 of 2: phosphoribosylamine--glycine ligase (EC 6.3.4.13). Genes: purD (N781_08295, A0A0A5GGJ2)
  5-phospho-beta-D-ribosylamine + glycine + ATP = N(1)-(5-phospho-beta-D-ribosyl)glycinamide + ADP + phosphate + H(+) [RHEA:17453]

Sub-pathway: N(2)-formyl-N(1)-(5-phospho-D-ribosyl)glycinamide from N(1)-(5-phospho-D-ribosyl)glycinamide (10-formyl THF route)
Step 1 of 1: phosphoribosylglycinamide formyltransferase 1 (EC 2.1.2.2). Genes: purN (N781_08305, A0A0A5I319)
  N(1)-(5-phospho-beta-D-ribosyl)glycinamide + (6R)-10-formyltetrahydrofolate = N(2)-formyl-N(1)-(5-phospho-beta-D-ribosyl)glycinamide + (6S)-5,6,7,8-tetrahydrofolate + H(+) [RHEA:15053]

Sub-pathway: 5-amino-1-(5-phospho-D-ribosyl)imidazole from N(2)-formyl-N(1)-(5-phospho-D-ribosyl)glycinamide
Step 1 of 2: phosphoribosylformylglycinamidine synthase (EC 6.3.5.3). Genes: purL (N781_08320, A0A0A5GGJ7), purS (N781_08330, A0A0A5I326)
  N(2)-formyl-N(1)-(5-phospho-beta-D-ribosyl)glycinamide + L-glutamine + ATP + H2O = 2-formamido-N(1)-(5-O-phospho-beta-D-ribosyl)acetamidine + L-glutamate + ADP + phosphate + H(+) [RHEA:17129]
Step 1 of 2: phosphoribosylformylglycinamidine synthase (EC 6.3.5.3); glutaminase (EC 3.5.1.2). Genes: purQ (N781_08325, A0A0A5GAP0)
  N(2)-formyl-N(1)-(5-phospho-beta-D-ribosyl)glycinamide + L-glutamine + ATP + H2O = 2-formamido-N(1)-(5-O-phospho-beta-D-ribosyl)acetamidine + L-glutamate + ADP + phosphate + H(+) [RHEA:17129]
  L-glutamine + H2O = L-glutamate + NH4(+) [RHEA:15889]
Step 2 of 2: phosphoribosylformylglycinamidine cyclo-ligase (EC 6.3.3.1). Genes: purM (N781_08310, A0A0A5GG85)
  2-formamido-N(1)-(5-O-phospho-beta-D-ribosyl)acetamidine + ATP = 5-amino-1-(5-phospho-beta-D-ribosyl)imidazole + ADP + phosphate + H(+) [RHEA:23032]

Sub-pathway: 5-amino-1-(5-phospho-D-ribosyl)imidazole-4-carboxylate from 5-amino-1-(5-phospho-D-ribosyl)imidazole (N5-CAIR route)
Step 1 of 2: 5-(carboxyamino)imidazole ribonucleotide synthase (EC 6.3.4.18). Genes: purK (N781_08345, A0A0A5GGK2)
  5-amino-1-(5-phospho-beta-D-ribosyl)imidazole + hydrogencarbonate + ATP = 5-carboxyamino-1-(5-phospho-D-ribosyl)imidazole + ADP + phosphate + 2 H(+) [RHEA:19317]
Step 2 of 2: 5-(carboxyamino)imidazole ribonucleotide mutase (EC 5.4.99.18). Genes: purE (N781_08350, A0A0A5GAP4)
  5-carboxyamino-1-(5-phospho-D-ribosyl)imidazole + H(+) = 5-amino-1-(5-phospho-D-ribosyl)imidazole-4-carboxylate [RHEA:13193]

Sub-pathway: 5-amino-1-(5-phospho-D-ribosyl)imidazole-4-carboxamide from 5-amino-1-(5-phospho-D-ribosyl)imidazole-4-carboxylate
Step 1 of 2: phosphoribosylaminoimidazolesuccinocarboxamide synthase (EC 6.3.2.6). Genes: purC (N781_08335, A0A0A5GG89)
  5-amino-1-(5-phospho-D-ribosyl)imidazole-4-carboxylate + L-aspartate + ATP = (2S)-2-[5-amino-1-(5-phospho-beta-D-ribosyl)imidazole-4-carboxamido]succinate + ADP + phosphate + 2 H(+) [RHEA:22628]
Step 2 of 2: adenylosuccinate lyase (EC 4.3.2.2). Genes: N781_08340 (A0A0A5GE17)
  N(6)-(1,2-dicarboxyethyl)-AMP = fumarate + AMP [RHEA:16853]
  (2S)-2-[5-amino-1-(5-phospho-beta-D-ribosyl)imidazole-4-carboxamido]succinate = 5-amino-1-(5-phospho-beta-D-ribosyl)imidazole-4-carboxamide + fumarate [RHEA:23920]
